MapMan bin: Protein biosynthesis > ribosome biogenesis > rRNA biosynthesis > post-transcriptional rRNA modification > pseudouridylation > H/ACA small nucleolar ribonucleoprotein (snoRNP) rRNA pseudouridylation complex > core component Gar1
Species: Prasinoderma coloniale
Database: MapMan bin assignment (PLAZA 5.0)
Identifier: 17.1.1.2.2.1.2
Parent bin: Protein biosynthesis > ribosome biogenesis > rRNA biosynthesis > post-transcriptional rRNA modification > pseudouridylation > H/ACA small nucleolar ribonucleoprotein (snoRNP) rRNA pseudouridylation complex

Genes assigned to this bin (1):
- PRCOL_00005119
